L-threonine degradation via oxydo-reductase pathway in Chryseobacterium bernardetii

Class: Amino-acid degradation. Proteins placed by automatic annotation (unreviewed entries).

Sub-pathway: glycine from L-threonine
Step 2 of 2: glycine C-acetyltransferase (EC 2.3.1.29). Genes: kbl (EG339_13995, A0A3G6T8U2)
  glycine + acetyl-CoA = (2S)-2-amino-3-oxobutanoate + CoA [RHEA:20736]
